DAG1 core M1 glycosylations

Organism: Bos taurus
Source: Reactome R-BTA-8932506; GO: protein O-linked glycosylation (GO:0006493)

Inferred computationally, by protein orthology, from the curated human pathway; names of forms and residue numbers follow that pathway's proteins.

Evidence (PubMed): 24786756, 30643095

Part of: DAG1 glycosylations

Steps (the source gives no order):

Step 1: POMGNT1 transfers GlcNAc from UDP-GlcNAc to Man-O-Ser-DAG1
Reaction: Core M3-DAG1 + 2 UDP-GlcNAc -> 2 UDP + 2 H+ + Core M1,3-DAG1
Location: Golgi lumen
Enzyme or catalyst: POMGNT1:Mn2+ [Golgi membrane], acetylglucosaminyltransferase activity (EC 2.4.1)
Where:
  Core M3-DAG1: with O-mannosyl-L-threonine at 367, O-mannosyl-L-threonine at 423, O-mannosyl-L-threonine at 481
  UDP-GlcNAc = UDP-N-acetyl-alpha-D-glucosamine(2-)
  Core M1,3-DAG1: with O-mannosyl-L-threonine at 423, O-mannosyl-L-threonine at 367, O-mannosyl-L-threonine at 481
  POMGNT1:Mn2+ = complex of Mn2+, POMGNT1
Evidence (PubMed): 11709191
Follows, from another pathway: Glycosylated alpha-DAG1 localizes to Golgi (in Matriglycan biosynthesis on DAG1)
Leads on, in another pathway, to: MGAT5B transfers GlcNAc from UDP-GlcNAc to GlcNAc-Man-DAG1 (in DAG1 core M2 glycosylations)

Step 2: POMT1:POMT2 transfers Man from Dol-P-Man to DAG1(30-653)
Reaction: 3 DOLP-Man [lumenal side of endoplasmic reticulum membrane] + DAG1(30-653) [endoplasmic reticulum lumen] -> 3 H+ [endoplasmic reticulum lumen] + Man-DAG1 [endoplasmic reticulum lumen] + 3 DOLP [lumenal side of endoplasmic reticulum membrane]
Enzyme or catalyst: POMT1:POMT2 [endoplasmic reticulum membrane], dolichyl-phosphate-mannose-protein mannosyltransferase activity (EC 2.4.1.109)
Where:
  DOLP-Man = dolichyl beta-D-mannosyl phosphate(1-)
  Man-DAG1: with O-mannosyl-L-threonine at 367, O-mannosyl-L-threonine at 423, O-mannosyl-L-threonine at 481
  DOLP = dolichyl phosphate(2-)
  POMT1:POMT2 = complex of POMT1, POMT2
Evidence (PubMed): 12369018, 16575835, 14699049, 15792865, 22172424, 23329833
Follows, from another pathway: Autoproteolysis of DAG1 to alpha and beta chains (in Formation of the dystrophin-glycoprotein complex (DGC))
Leads on, in another pathway, to: FKTN transfers RboP to GalNAc-GlcNAc-ManP-DAG1 (in Matriglycan biosynthesis on DAG1); POMGNT2 transfers GlcNAc to Man-DAG1 (in DAG1 core M3 glycosylations)

Genes (4): DAG1, POMGNT1, POMT1, POMT2